MapMan bin: Solute transport > carrier-mediated transport > APC superfamily > AAAP family > amino acid transporter (LHT)
Species: Beta vulgaris subsp. vulgaris
Database: MapMan bin assignment (MapMan store resource 534)
Identifier: 24.2.3.4.2
Parent bin: Solute transport > carrier-mediated transport > APC superfamily > AAAP family

Genes assigned to this bin (9):
bv1_012830_aofx, bv3_056090_pfgw, bv3_056490_hthk, bv4_073280_aaao, bv6_151520_csfx, bv6_155770_mtkq, bv9_213160_nwfq, bv9_213170_wnyw, bv9_213180_ixku
